Triacylglycerol degradation in Chlorocebus sabaeus

Class: Glycerolipid metabolism. Proteins placed by automatic annotation (unreviewed entries).

Member: triacylglycerol lipase (EC 3.1.1.3); hormone-sensitive lipase (EC 3.1.1.79). Genes: ENSCSAG00000003440.1 (A0A0D9S173)
  a triacylglycerol + H2O = a diacylglycerol + a fatty acid + H(+) [RHEA:12044]
  1-(9Z-octadecenoyl)-glycerol + H2O = glycerol + (9Z)-octadecenoate + H(+) [RHEA:38487]
  1,2,3-tri-(9Z-octadecenoyl)-glycerol + H2O = di-(9Z)-octadecenoylglycerol + (9Z)-octadecenoate + H(+) [RHEA:38575]
  1,2-di-(9Z-octadecenoyl)-glycerol + (9Z)-octadecenoate + H(+) = 1,2,3-tri-(9Z-octadecenoyl)-glycerol + H2O [RHEA:38379]
  2-(9Z-octadecenoyl)-glycerol + H2O = glycerol + (9Z)-octadecenoate + H(+) [RHEA:38491]
  2-(5Z,8Z,11Z,14Z-eicosatetraenoyl)-glycerol + H2O = glycerol + (5Z,8Z,11Z,14Z)-eicosatetraenoate + H(+) [RHEA:26132]
  1,3-di-(9Z-octadecenoyl)-glycerol + H2O = 1-(9Z-octadecenoyl)-glycerol + (9Z)-octadecenoate + H(+) [RHEA:39939]
  a diacylglycerol + H2O = a monoacylglycerol + a fatty acid + H(+) [RHEA:32731]
  2,3-di-(9Z)-octadecenoyl-sn-glycerol + H2O = 2-(9Z-octadecenoyl)-glycerol + (9Z)-octadecenoate + H(+) [RHEA:38383]
  1,2-di-(9Z-octadecenoyl)-glycerol + H2O = 2-(9Z-octadecenoyl)-glycerol + (9Z)-octadecenoate + H(+) [RHEA:38659]
  1,2-di-(9Z-octadecenoyl)-glycerol + H2O = (9Z-octadecenoyl)-glycerol + (9Z)-octadecenoate + H(+) [RHEA:38455]
  all-trans-retinyl hexadecanoate + H2O = all-trans-retinol + hexadecanoate + H(+) [RHEA:13933]
  1-O-hexadecyl-2-acetyl-sn-glycerol + H2O = 1-O-hexadecyl-sn-glycerol + acetate + H(+) [RHEA:38563]
  1,2-di-(9Z-octadecenoyl)-sn-glycerol + H2O = (9Z-octadecenoyl)-glycerol + (9Z)-octadecenoate + H(+) [RHEA:39935]
  a monoacylglycerol + H2O = glycerol + a fatty acid + H(+) [RHEA:15245]
  cholesteryl (9Z-octadecenoate) + H2O = cholesterol + (9Z)-octadecenoate + H(+) [RHEA:33875]
